One subsystem of Path2Models BMID000000140272, a genome-scale metabolic model of Drosophila simulans: 10 reactions and 12 genes.
The model assigns no subsystems; reactions are grouped by the KEGG pathway of their KEGG reaction, so a group may be only a fragment of its pathway. Arrows are two-way because the pipeline did not curate directions.

reaction | equation | compartment | EC | gene rule | PMID
L-phenylalanine carboxy-lyase (phenylethylamine-forming) | H(+) + L-phenylalanine <=> CO(2) + phenylethylamine | intracellular | 4.1.1.28, 4.1.1.53 | Dsim_GD21778 | -
Phenylpyruvate:oxygen oxidoreductase (hydroxylating,decarboxylating) | CO(2) + (2-hydroxyphenyl)acetate <=> keto-phenylpyruvate + dioxygen | intracellular | 1.13.11.27 | Dsim_GD12185 | -
Phenethylamine:oxygen oxidoreductase (deaminating) | H2O + dioxygen + phenylethylamine <=> NH4(+) + hydrogen peroxide + phenylacetaldehyde | intracellular | 1.4.3.21, 1.4.3.22, 1.4.3.4, 1.4.3.6 | Dsim_GD21084 | -
L-phenylalanine:NAD+ oxidoreductase (deaminating) | H2O + NAD(+) + L-phenylalanine <=> H(+) + NADH(2-) + NH4(+) + keto-phenylpyruvate | intracellular | 1.4.1.20, 1.4.1.9 | Dsim_GD11164 or Dsim_GD17166 or Dsim_GD22881 | -
L-Phenylalanine:oxygen oxidoreductase (deaminating) | H2O + dioxygen + L-phenylalanine <=> NH4(+) + keto-phenylpyruvate + hydrogen peroxide | intracellular | 1.4.3.2 | Dsim_GD11164 or Dsim_GD17166 or Dsim_GD22881 | -
L-Phenylalanine:2-oxoglutarate aminotransferase | 2-oxoglutarate + L-phenylalanine <=> keto-phenylpyruvate + L-glutamate | intracellular | 2.6.1.1, 2.6.1.24, 2.6.1.42, 2.6.1.5, 2.6.1.57, 2.6.1.58, 2.6.1.60, 2.6.1.7, 2.6.1.9 | Dsim_GD17166 or Dsim_GD11164 or Dsim_GD22881 | -
L-phenylalanine:pyruvate aminotransferase | pyruvate + L-phenylalanine <=> keto-phenylpyruvate + L-alanine zwitterion | intracellular | 2.6.1.58 | Dsim_GD11164 or Dsim_GD17166 or Dsim_GD22881 | -
L-Phenylalanine:oxygen 2-oxidoreductase (decarboxylating) | dioxygen + L-phenylalanine <=> CO(2) + 2-phenylacetamide | intracellular | 1.11.1.21, 1.11.1.7 | Dsim_GD22792 or Dsim_GD25983 or Dsim_GD25985 | -
L-Phenylalanine,tetrahydrobiopterin:oxygen oxidoreductase (4-hydroxylating) | 5,6,7,8-tetrahydrobiopterin + dioxygen + L-phenylalanine <=> H2O + D-erythro-7,8-dihydrobiopterin + L-tyrosine zwitterion | intracellular | 1.14.16.1 | Dsim_GD14035 | -
(3S)-3-hydroxyacyl-CoA hydro-lyase | H2O + 2,3-didehydroadipoyl-CoA <=> 3-hydroxyadipyl-CoA | intracellular | 4.2.1.17 | Dsim_GD22351 or Dsim_GD25738 | -

Genes: Dsim_GD21778, Dsim_GD21084, Dsim_GD12185, Dsim_GD17166, Dsim_GD11164, Dsim_GD22881, Dsim_GD22792, Dsim_GD25983, Dsim_GD25985, Dsim_GD14035, Dsim_GD22351, Dsim_GD25738

Subsystem: Phenylalanine metabolism